A KEGG organism pathway
Organism: Endozoicomonas euniceicola (Prokaryotes > Bacteria > other Gammaproteobacteria > Endozoicomonas)
Genes are placed on KEGG's reference pathway by orthology. The organism may not use every step.

[Reactions]
  5-Carboxy-2-pentenoyl-CoA => (3S)-3-Hydroxyadipyl-CoA. 5-Carboxy-2-pentenoyl-CoA + H2O <=> (3S)-3-Hydroxyadipyl-CoA (R06942, EC 4.2.1.17). Catalysed by 3-hydroxyacyl-CoA dehydrogenase / enoyl-CoA hydratase / 3-hydroxybutyryl-CoA epimerase / enoyl-CoA isomerase: fadB (NX720_25095), fadB (NX720_06785).
  (3S)-3-Hydroxyadipyl-CoA => 3-Oxoadipyl-CoA. (3S)-3-Hydroxyadipyl-CoA + NAD+ <=> 3-Oxoadipyl-CoA + NADH + H+ (R06941, EC 1.1.1.35). Catalysed by 3-hydroxyacyl-CoA dehydrogenase / enoyl-CoA hydratase / 3-hydroxybutyryl-CoA epimerase / enoyl-CoA isomerase: fadB.

This pathway is Caprolactam degradation - Endozoicomonas euniceicola.
KEGG pathway eei00930
Class: Metabolism > Xenobiotics biodegradation and metabolism
